Organism: Talaromyces atroroseus. Proteins placed by automatic annotation (unreviewed entries).

Sub-pathway: L-cysteine from L-homocysteine and L-serine
Step 1 of 2: cystathionine beta-synthase (EC 4.2.1.22). Genes: UA08_04396 (A0A1Q5Q8J5)
  L-homocysteine + L-serine = L,L-cystathionine + H2O [RHEA:10112]

Pathway: L-cysteine biosynthesis (amino-acid biosynthesis) in Talaromyces atroroseus.
